Cysteine Metabolism in Prevotella corporis DSM 18810 JCM 8529
Subsystem of EMBL GEMs Prevotella corporis DSM 18810 JCM 8529, a genome-scale metabolic model of Prevotella corporis DSM 18810 JCM 8529. It holds 8 reactions and 10 genes.
The model file names no subsystems; reactions are grouped by the subsystem or pathway that their identifiers have in BiGG, VMH, KEGG or MetaCyc, so a group may be only a fragment of its pathway.

1. Alanyl aminopeptidase (cys-gly) (AMPTASECG), EC 3.4.13.18
   Cys-Gly + H2O => L-Cysteine + Glycine  (cytosol)
   Genes: H515_RS0100775 [WP_025876253_1] or H515_RS0108505 [WP_025877348_1]

2. Sulfate adenyltransferase (SADT2), EC 2.7.7.4
   ATP + GTP + H2O + Sulfate => Adenosine 5'-phosphosulfate + GDP + Phosphate + Diphosphate  (cytosol)
   Genes: tuf [WP_025875819_1]

3. Adenylyl-sulfate kinase (ADSK), EC 2.7.1.25
   Adenosine 5'-phosphosulfate + ATP => ADP + H+ + 3'-Phosphoadenylyl sulfate  (cytosol)
   Genes: H515_RS15345 [WP_025875448_1]

4. Phosphoadenylyl-sulfate reductase (thioredoxin) (PAPSR), EC 1.8.4.8
   3'-Phosphoadenylyl sulfate + Reduced thioredoxin => 2 H+ + Adenosine 3',5'-bisphosphate + Sulfite + Oxidized thioredoxin  (cytosol)
   Genes: H515_RS0105870 [WP_025876407_1] or trxA [WP_028901980_1]

5. 3',5'-bisphosphate nucleotidase (BPNT), EC 3.1.3.7
   H2O + Adenosine 3',5'-bisphosphate => AMP + Phosphate  (cytosol)
   Genes: surE [WP_025876266_1]

6. Serine O-acetyltransferase (SERAT), EC 2.3.1.30
   Acetyl-CoA + L-Serine <=> O-Acetyl-L-serine + CoA  (cytosol)
   Genes: H515_RS0106455 [WP_025876720_1]

7. Cysteine synthase (CYSS), EC 2.5.1.65
   O-Acetyl-L-serine + Hydrogen sulfide => Acetate + L-Cysteine + H+  (cytosol)
   Genes: H515_RS0105035 [WP_036891516_1]

8. O-acetyl-L-serine sulfhydrylase (SLCYSS), EC 2.5.1.47
   O-Acetyl-L-serine + Thiosulfate => Acetate + S-Sulfo-L-cysteine  (cytosol)
   Genes: rho [WP_025876548_1]